RNA polymerase in Cystobacter fuscus DSM 52655

Genome GCF_002305875.1 (Myxococcota); 8 of 16 orthologous groups present.

- RpoA, DNA-directed RNA polymerase, alpha subunit/40 kD subunit (COG0202): CYFUS_RS21350 (WP_095986897.1, 347 aa)
- RpoB, DNA-directed RNA polymerase, beta subunit/140 kD subunit (COG0085): CYFUS_RS31790 (WP_095988639.1, 1408 aa)
- RpoC, DNA-directed RNA polymerase, beta' subunit/160 kD subunit (COG0086): CYFUS_RS31785 (WP_095988638.1, 1405 aa)
- RpoD, DNA-directed RNA polymerase, sigma subunit (sigma70/sigma32) (COG0568): CYFUS_RS17260 (WP_095986223.1, 164 aa), CYFUS_RS18500 (WP_095986423.1, 294 aa), CYFUS_RS20570 (WP_095986773.1, 299 aa), CYFUS_RS33105 (WP_095988858.1, 249 aa), CYFUS_RS35730 (WP_095989292.1, 719 aa), CYFUS_RS38100 (WP_095989667.1, 295 aa), CYFUS_RS41255 (WP_095990196.1, 361 aa)
- RpoE, DNA-directed RNA polymerase specialized sigma subunit, sigma24 family (COG1595): CYFUS_RS01715 (WP_095983624.1, 198 aa), CYFUS_RS03245 (WP_157758213.1, 179 aa), CYFUS_RS03780 (WP_232537344.1, 200 aa), CYFUS_RS05055 (WP_095984198.1, 292 aa), CYFUS_RS05245 (WP_095984227.1, 317 aa), CYFUS_RS05305 (WP_232537767.1, 175 aa), CYFUS_RS06275 (WP_095991836.1, 171 aa), CYFUS_RS06660 (WP_002628053.1, 161 aa), CYFUS_RS08360 (WP_095984745.1, 293 aa), CYFUS_RS08960 (WP_095984841.1, 169 aa), CYFUS_RS09990 (WP_157758368.1, 255 aa), CYFUS_RS10145 (WP_095985037.1, 297 aa), CYFUS_RS11155 (WP_095985205.1, 220 aa), CYFUS_RS12610 (WP_198316561.1, 195 aa), CYFUS_RS12640 (WP_095985442.1, 203 aa), CYFUS_RS12790 (WP_095985468.1, 317 aa), CYFUS_RS13450 (WP_095985583.1, 174 aa), CYFUS_RS14085 (WP_095985687.1, 169 aa), CYFUS_RS16125 (WP_095986035.1, 177 aa), CYFUS_RS17740 (WP_095986303.1, 207 aa), CYFUS_RS17810 (WP_095986314.1, 200 aa), CYFUS_RS18115 (WP_157758504.1, 298 aa), CYFUS_RS18460 (WP_095986416.1, 183 aa), CYFUS_RS19460 (WP_002626150.1, 218 aa), CYFUS_RS20730 (WP_095986801.1, 171 aa), CYFUS_RS22375 (WP_157758593.1, 421 aa), CYFUS_RS23820 (WP_095987314.1, 240 aa), CYFUS_RS27020 (WP_095987852.1, 159 aa), CYFUS_RS27245 (WP_198316941.1, 190 aa), CYFUS_RS27950 (WP_157758695.1, 269 aa), CYFUS_RS28145 (WP_095988035.1, 167 aa), CYFUS_RS28755 (WP_232536865.1, 206 aa), CYFUS_RS29410 (WP_095988247.1, 183 aa), CYFUS_RS30625 (WP_095988446.1, 210 aa), CYFUS_RS32140 (WP_095988689.1, 287 aa), CYFUS_RS33615 (WP_095988946.1, 177 aa), CYFUS_RS38035 (WP_232537044.1, 208 aa), CYFUS_RS38270 (WP_095989697.1, 178 aa), CYFUS_RS40145 (WP_157758937.1, 178 aa), CYFUS_RS41820 (WP_095990290.1, 208 aa), CYFUS_RS44165 (WP_232537157.1, 166 aa), CYFUS_RS44785 (WP_157759009.1, 1130 aa), CYFUS_RS45020 (WP_095990837.1, 204 aa), CYFUS_RS46215 (WP_095991041.1, 189 aa), CYFUS_RS46975 (WP_095992644.1, 316 aa), CYFUS_RS47180 (WP_071896319.1, 205 aa)
- RpoN, DNA-directed RNA polymerase specialized sigma subunit, sigma54 homolog (COG1508): CYFUS_RS07090 (WP_095984548.1, 503 aa)
- RpoZ, DNA-directed RNA polymerase, subunit K/omega (COG1758): CYFUS_RS33640 (WP_002624043.1, 79 aa)
- FliA, DNA-directed RNA polymerase specialized sigma subunit (COG1191): CYFUS_RS13685 (WP_095985621.1, 264 aa)
Not found in this genome: RpoE (COG3343), RpoEps (COG5503), RpoF (COG1460), RPB5 (COG2012), RPB7 (COG1095), RPB9 (COG1594), RPB11 (COG1761), RPC10 (COG1996)
